Organism: Rattus norvegicus (translated from human by orthology)
Evidence: text mining, prediction, high-throughput screens or automatic expansion of pathway diagrams; not curated as such by hand

Text-mined or predicted regulation:
1. Transcription factors without a cited paper, each regulates transcription of [this gene product]: A0A8I5ZMQ8, Hnf4a [PAZAR, DoRothEA confidence D]; A0A8I5ZRK7 [ARACNe-GTEx, ReMap, DoRothEA confidence C]; Tead2 [ReMap, DoRothEA confidence D]; Yy1 [ENCODE-proximal]

Target: A6HAH5
Identifier: A6HAH5